3-deoxy-D-manno-octulosonate biosynthesis in Candidatus Moduliflexus flocculans

Class: Carbohydrate biosynthesis. Proteins placed by automatic annotation (unreviewed entries).

Sub-pathway: 3-deoxy-D-manno-octulosonate from D-ribulose 5-phosphate
Step 2 of 3: 3-deoxy-8-phosphooctulonate synthase (EC 2.5.1.55). Genes: kdsA (U14_00237, A0A0S6VPP2)
  D-arabinose 5-phosphate + phosphoenolpyruvate + H2O = 3-deoxy-alpha-D-manno-2-octulosonate-8-phosphate + phosphate [RHEA:14053]
